EMBL GEMs Jiangella muralis DSM 45357: Anaplerotic Reactions
Organism: Jiangella muralis DSM 45357
6 reactions and 7 genes.
The model file names no subsystems; reactions are grouped by the subsystem or pathway that their identifiers have in BiGG, VMH, KEGG or MetaCyc, so a group may be only a fragment of its pathway.

1. Isocitrate lyase (ICL), EC 4.1.3.1
   Isocitrate => Glyoxylate + Succinate  (cytosol)
   Genes: WP_053205362.1

2. Malic enzyme (NADP) (ME2), EC 1.1.1.40
   L-Malate + NADP+ => CO2 + NADPH + Pyruvate  (cytosol)
   Genes: WP_053206446.1

3. Inorganic diphosphatase (PPA), EC 3.6.1.1
   H2O + Diphosphate => H+ + 2 Phosphate  (cytosol)
   Genes: WP_053204581.1 or WP_053206203.1 or WP_083459480.1

4. Inorganic triphosphatase (PPA2), EC 3.6.1.25
   H2O + Inorganic triphosphate => H+ + Phosphate + Diphosphate  (cytosol)
   Genes: WP_053206203.1

5. Phosphoenolpyruvate carboxylase (PPC), EC 4.1.1.31
   CO2 + H2O + Phosphoenolpyruvate => H+ + Oxaloacetate + Phosphate  (cytosol)
   Genes: WP_053206979.1

6. Phosphoenolpyruvate carboxykinase (PPCK), EC 4.1.1.49
   ATP + Oxaloacetate => ADP + CO2 + Phosphoenolpyruvate  (cytosol)
   Genes: WP_053203816.1